LPS lipid A biosynthesis in Arenibacter echinorum

Class: Bacterial outer membrane biogenesis. Proteins placed by automatic annotation (unreviewed entries).

Member: UDP-3-O-(3-hydroxymyristoyl)glucosamine N-acyltransferase (EC 2.3.1.191). Genes: lpxD (LV92_01917, A0A327R7N2), lpxD (LV92_02098, A0A327RA73)
  a UDP-3-O-[(3R)-3-hydroxyacyl]-alpha-D-glucosamine + a (3R)-hydroxyacyl-[ACP] = a UDP-2-N,3-O-bis[(3R)-3-hydroxyacyl]-alpha-D-glucosamine + holo-[ACP] + H(+) [RHEA:53836]
